A KEGG organism pathway
Organism: Metabacillus hrfriensis (Prokaryotes > Bacteria > Bacilli > Metabacillus)
The steps and any description are KEGG's general ones. This genome's genes are matched to them by orthology.
Only part of this genome's gene assignments is listed here.

## Reaction sequence 1 (genes listed for only part of it)
1. L-Aspartate => 4-Phospho-L-aspartate. Reaction R00480.
2. 4-Phospho-L-aspartate => L-Aspartate 4-semialdehyde. L-Aspartate 4-semialdehyde + Orthophosphate + NADP+ <=> 4-Phospho-L-aspartate + NADPH + H+ (R02291, EC 1.2.1.11). Catalysed by aspartate-semialdehyde dehydrogenase: asd (QLQ22_11290).
3. L-Aspartate 4-semialdehyde => (2S,4S)-4-Hydroxy-2,3,4,5-tetrahydrodipicolinate. L-Aspartate 4-semialdehyde + Pyruvate <=> (2S,4S)-4-Hydroxy-2,3,4,5-tetrahydrodipicolinate + H2O (R10147, EC 4.3.3.7). Catalysed by 4-hydroxy-tetrahydrodipicolinate synthase: dapA (QLQ22_11300).
4. (2S,4S)-4-Hydroxy-2,3,4,5-tetrahydrodipicolinate => 2,3,4,5-Tetrahydrodipicolinate. 2,3,4,5-Tetrahydrodipicolinate + NAD+ + H2O <=> (2S,4S)-4-Hydroxy-2,3,4,5-tetrahydrodipicolinate + NADH + H+ (R04198, EC 1.17.1.8). Catalysed by 4-hydroxy-tetrahydrodipicolinate reductase: dapB (QLQ22_16515). Alternatively: 2,3,4,5-Tetrahydrodipicolinate + NADP+ + H2O <=> (2S,4S)-4-Hydroxy-2,3,4,5-tetrahydrodipicolinate + NADPH + H+ (R04199, EC 1.17.1.8). Catalysed by 4-hydroxy-tetrahydrodipicolinate reductase: dapB.
5. 2,3,4,5-Tetrahydrodipicolinate => N-Acetyl-L-2-amino-6-oxopimelate. 2,3,4,5-Tetrahydrodipicolinate + Acetyl-CoA + H2O <=> N-Acetyl-L-2-amino-6-oxopimelate + CoA (R04364, EC 2.3.1.89). Catalysed by tetrahydrodipicolinate N-acetyltransferase: dapD (QLQ22_09715).
6. N-Acetyl-L-2-amino-6-oxopimelate => N6-Acetyl-LL-2,6-diaminoheptanedioate. Reaction R04467.
7. N6-Acetyl-LL-2,6-diaminoheptanedioate <=> LL-2,6-Diaminoheptanedioate. Reaction R02733.
8. LL-2,6-Diaminoheptanedioate <=> meso-2,6-Diaminoheptanedioate (R02735, EC 5.1.1.7). Catalysed by diaminopimelate epimerase: dapF (QLQ22_21605).
9. meso-2,6-Diaminoheptanedioate => L-Lysine. meso-2,6-Diaminoheptanedioate <=> L-Lysine + CO2 (R00451, EC 4.1.1.20). Catalysed by diaminopimelate decarboxylase: lysA (QLQ22_17000).

## Further reactions
UDP-N-acetylmuramoyl-L-alanyl-gamma-D-glutamyl-meso-2,6-diaminopimelate => UDP-N-acetylmuramoyl-L-alanyl-D-glutamyl-6-carboxy-L-lysyl-D-alanyl-D-alanine. ATP + UDP-N-acetylmuramoyl-L-alanyl-gamma-D-glutamyl-meso-2,6-diaminopimelate + D-Alanyl-D-alanine <=> ADP + Orthophosphate + UDP-N-acetylmuramoyl-L-alanyl-D-glutamyl-6-carboxy-L-lysyl-D-alanyl-D-alanine (R04617, EC 6.3.2.10). Catalysed by UDP-N-acetylmuramoyl-tripeptide--D-alanyl-D-alanine ligase: murF (QLQ22_01295).

Name of this pathway: Lysine biosynthesis - Metabacillus hrfriensis
KEGG pathway mhrf00300
Class: Metabolism > Amino acid metabolism

## Modules complete in this genome
Lysine biosynthesis, acetyl-DAP pathway, aspartate => lysine (M00525)
